Alpha-ribazole biosynthesis in Nocardia macrotermitis

Class: Nucleoside biosynthesis. Proteins placed by automatic annotation (unreviewed entries).

Sub-pathway: alpha-ribazole from 5,6-dimethylbenzimidazole
Step 1 of 2: nicotinate-nucleotide--dimethylbenzimidazole phosphoribosyltransferase (EC 2.4.2.21). Genes: cobT (NRB20_44660, A0A7K0D6H1)
  5,6-dimethylbenzimidazole + nicotinate beta-D-ribonucleotide = alpha-ribazole 5'-phosphate + nicotinate + H(+) [RHEA:11196]
